# vegfaa
Organism: Danio rerio
Protein name: Vascular endothelial growth factor A-A

Receptors in cell-cell communication lists:
1. flt1: listed by CellChatDB, ConnectomeDB2025; VEGF signalling; secreted signaling; KEGG: mmu04370; inferred from the human pair; PMID 16633338, 15637071, 8621427, 9393862
2. kdr (Vascular endothelial growth factor receptor 2): listed by CellChatDB, ConnectomeDB2025; VEGF signalling; secreted signaling; KEGG: mmu04370; inferred from the human pair; PMID 16633338, 15637071, 27834687, 8621427
3. cd44b: listed by ConnectomeDB2025; inferred from the human pair; PMID 26181364, 27834687
4. flt1+kdr: listed by CellChatDB; VEGF signalling; secreted signaling; PMID 16633338
5. gpc1b: listed by ConnectomeDB2025; inferred from the human pair; PMID 10196157
6. itga9: listed by ConnectomeDB2025; inferred from the human pair; PMID 17363377
7. itgb1a: listed by ConnectomeDB2025; inferred from the human pair; PMID 17363377
8. nrp1a (Neuropilin-1a): listed by ConnectomeDB2025; inferred from the human pair; PMID 11986311, 15637071, 15695515, 17222790, 25519242, 9529250
9. nrp2b: listed by ConnectomeDB2025; inferred from the human pair; PMID 10748121, 16621967
10. pdgfrb: listed by ConnectomeDB2025; inferred from the human pair; PMID 29180757
11. ptprz1a: listed by ConnectomeDB2025; inferred from the human pair; PMID 25644401